# Purine metabolism - Anaplasma centrale
KEGG pathway acn00230
Organism: Anaplasma centrale (Prokaryotes > Bacteria > Alphaproteobacteria > Anaplasma)
Projected from a reference pathway through KEGG orthologs, so not all of it need apply to this organism.
Class: Metabolism > Nucleotide metabolism

[De novo purine biosynthesis, PRPP + glutamine => IMP (module M00048, complete in this genome)]
(1) 5-Phospho-alpha-D-ribose 1-diphosphate + L-Glutamine => 5-Phosphoribosylamine. 5-Phosphoribosylamine + Diphosphate + L-Glutamate <=> L-Glutamine + 5-Phospho-alpha-D-ribose 1-diphosphate + H2O (R01072, EC 2.4.2.14). Catalysed by amidophosphoribosyltransferase: purF (ACIS_00073).
(2) 5-Phosphoribosylamine => 5'-Phosphoribosylglycinamide. ATP + 5-Phosphoribosylamine + Glycine <=> ADP + Orthophosphate + 5'-Phosphoribosylglycinamide (R04144, EC 6.3.4.13). Catalysed by phosphoribosylamine---glycine ligase: purD (ACIS_00340).
(3) 5'-Phosphoribosylglycinamide => 5'-Phosphoribosyl-N-formylglycinamide. 10-Formyltetrahydrofolate + 5'-Phosphoribosylglycinamide <=> Tetrahydrofolate + 5'-Phosphoribosyl-N-formylglycinamide (R04325, EC 2.1.2.2). Catalysed by phosphoribosylglycinamide formyltransferase 1: purN (ACIS_00384).
(4) 5'-Phosphoribosyl-N-formylglycinamide => 2-(Formamido)-N1-(5'-phosphoribosyl)acetamidine. ATP + 5'-Phosphoribosyl-N-formylglycinamide + L-Glutamine + H2O <=> ADP + Orthophosphate + 2-(Formamido)-N1-(5'-phosphoribosyl)acetamidine + L-Glutamate (R04463, EC 6.3.5.3). Catalysed by phosphoribosylformylglycinamidine synthase subunit PurQ / glutaminase: purQ (ACIS_00378); phosphoribosylformylglycinamidine synthase subunit PurSL: purL (ACIS_00367).
(5) 2-(Formamido)-N1-(5'-phosphoribosyl)acetamidine => Aminoimidazole ribotide. ATP + 2-(Formamido)-N1-(5'-phosphoribosyl)acetamidine <=> ADP + Orthophosphate + Aminoimidazole ribotide (R04208, EC 6.3.3.1). Catalysed by phosphoribosylformylglycinamidine cyclo-ligase: ACIS_00357.
(6) Aminoimidazole ribotide => 5-Carboxyamino-1-(5-phospho-D-ribosyl)imidazole. ATP + Aminoimidazole ribotide + HCO3- <=> ADP + Orthophosphate + 5-Carboxyamino-1-(5-phospho-D-ribosyl)imidazole (R07404, EC 6.3.4.18). Catalysed by 5-(carboxyamino)imidazole ribonucleotide synthase: purK (ACIS_00318).
(7) 5-Carboxyamino-1-(5-phospho-D-ribosyl)imidazole <=> 1-(5-Phospho-D-ribosyl)-5-amino-4-imidazolecarboxylate (R07405, EC 5.4.99.18). Catalysed by 5-(carboxyamino)imidazole ribonucleotide mutase: purE (ACIS_00003).
(8) 1-(5-Phospho-D-ribosyl)-5-amino-4-imidazolecarboxylate <=> 1-(5'-Phosphoribosyl)-5-amino-4-(N-succinocarboxamide)-imidazole. ATP + 1-(5-Phospho-D-ribosyl)-5-amino-4-imidazolecarboxylate + L-Aspartate <=> ADP + Orthophosphate + 1-(5'-Phosphoribosyl)-5-amino-4-(N-succinocarboxamide)-imidazole (R04591, EC 6.3.2.6). Catalysed by phosphoribosylaminoimidazole-succinocarboxamide synthase: purC (ACIS_01137).
(9) 1-(5'-Phosphoribosyl)-5-amino-4-(N-succinocarboxamide)-imidazole <=> 1-(5'-Phosphoribosyl)-5-amino-4-imidazolecarboxamide. 1-(5'-Phosphoribosyl)-5-amino-4-(N-succinocarboxamide)-imidazole <=> Fumarate + 1-(5'-Phosphoribosyl)-5-amino-4-imidazolecarboxamide (R04559, EC 4.3.2.2). Catalysed by adenylosuccinate lyase: purB (ACIS_00917).
(10) 1-(5'-Phosphoribosyl)-5-amino-4-imidazolecarboxamide => 1-(5'-Phosphoribosyl)-5-formamido-4-imidazolecarboxamide. 10-Formyltetrahydrofolate + 1-(5'-Phosphoribosyl)-5-amino-4-imidazolecarboxamide <=> Tetrahydrofolate + 1-(5'-Phosphoribosyl)-5-formamido-4-imidazolecarboxamide (R04560, EC 2.1.2.3). Catalysed by phosphoribosylaminoimidazolecarboxamide formyltransferase / IMP cyclohydrolase: purH (ACIS_00265).
(11) 1-(5'-Phosphoribosyl)-5-formamido-4-imidazolecarboxamide <=> IMP. IMP + H2O <=> 1-(5'-Phosphoribosyl)-5-formamido-4-imidazolecarboxamide (R01127, EC 3.5.4.10). Catalysed by phosphoribosylaminoimidazolecarboxamide formyltransferase / IMP cyclohydrolase: purH.

[Guanine ribonucleotide biosynthesis, IMP => GDP,GTP (module M00050, complete in this genome)]
(1) IMP => Xanthosine 5'-phosphate. IMP + NAD+ + H2O <=> Xanthosine 5'-phosphate + NADH + H+ (R01130, EC 1.1.1.205). Catalysed by IMP dehydrogenase: guaB (ACIS_01164).
(2) Xanthosine 5'-phosphate => GMP. ATP + Xanthosine 5'-phosphate + Ammonia <=> AMP + Diphosphate + GMP (R01230, EC 6.3.5.2). Catalysed by GMP synthase (glutamine-hydrolysing): guaA (ACIS_00208). Alternatively: ATP + Xanthosine 5'-phosphate + L-Glutamine + H2O <=> AMP + Diphosphate + GMP + L-Glutamate (R01231, EC 6.3.5.2). Catalysed by GMP synthase (glutamine-hydrolysing): guaA.
(3) GMP <=> GDP. ATP + GMP <=> ADP + GDP (R00332, EC 2.7.4.8). Catalysed by guanylate kinase: gmk (ACIS_01101).
(4) GDP <=> GTP. ATP + GDP <=> ADP + GTP (R00330, EC 2.7.4.6). Catalysed by nucleoside-diphosphate kinase: ndk (ACIS_00236).

[Adenine ribonucleotide biosynthesis, IMP => ADP,ATP (module M00049, complete in this genome)]
(1) IMP => N6-(1,2-Dicarboxyethyl)-AMP. GTP + IMP + L-Aspartate <=> GDP + Orthophosphate + N6-(1,2-Dicarboxyethyl)-AMP (R01135, EC 6.3.4.4). Catalysed by adenylosuccinate synthase: purA (ACIS_00485).
(2) N6-(1,2-Dicarboxyethyl)-AMP => AMP. N6-(1,2-Dicarboxyethyl)-AMP <=> Fumarate + AMP (R01083, EC 4.3.2.2). Catalysed by adenylosuccinate lyase: purB.
(3) AMP <=> ADP. ATP + AMP <=> 2 ADP (R00127, EC 2.7.4.3). Catalysed by adenylate kinase: adk (ACIS_00450).
(4) ADP <=> ATP. ATP + NDP <=> ADP + Nucleoside triphosphate (R00331, EC 2.7.4.6). Catalysed by nucleoside-diphosphate kinase: ndk.

[Deoxyribonucleotide biosynthesis, ADP/GDP/CDP/UDP => dATP/dGTP/dCTP/dUTP (module M00053, complete in this genome)]
(1) ADP => dADP. dADP + Thioredoxin disulfide + H2O <=> Thioredoxin + ADP (R02017, EC 1.17.4.1). Catalysed by ribonucleoside-diphosphate reductase alpha chain: nrdA (ACIS_00482); ribonucleoside-diphosphate reductase beta chain: nrdF (ACIS_00820).
(2) dADP <=> dATP. ATP + dADP <=> ADP + dATP (R01137, EC 2.7.4.6). Catalysed by nucleoside-diphosphate kinase: ndk.
(3) New starting compound: GDP => dGDP. dGDP + Thioredoxin disulfide + H2O <=> GDP + Thioredoxin (R02019, EC 1.17.4.1). Catalysed by ribonucleoside-diphosphate reductase alpha chain: nrdA; ribonucleoside-diphosphate reductase beta chain: nrdF.
(4) dGDP <=> dGTP. ATP + dGDP <=> ADP + dGTP (R01857, EC 2.7.4.6). Catalysed by nucleoside-diphosphate kinase: ndk.
(5) New starting compound: CDP => dCDP. dCDP + Thioredoxin disulfide + H2O <=> Thioredoxin + CDP (R02024, EC 1.17.4.1). Catalysed by ribonucleoside-diphosphate reductase alpha chain: nrdA; ribonucleoside-diphosphate reductase beta chain: nrdF.
(6) dCDP => dCTP. ATP + dCDP <=> ADP + dCTP (R02326, EC 2.7.4.6). Catalysed by nucleoside-diphosphate kinase: ndk.
(7) New starting compound: UDP => dUDP. dUDP + Thioredoxin disulfide + H2O <=> Thioredoxin + UDP (R02018, EC 1.17.4.1). Catalysed by ribonucleoside-diphosphate reductase alpha chain: nrdA; ribonucleoside-diphosphate reductase beta chain: nrdF.
(8) dUDP => dUTP. ATP + dUDP <=> ADP + dUTP (R02331, EC 2.7.4.6). Catalysed by nucleoside-diphosphate kinase: ndk.

[Further reactions]
IMP => Inosine. IMP + H2O <=> Inosine + Orthophosphate (R01126, EC 3.1.3.5). Catalysed by 5'/3'-nucleotidase: surE (ACIS_00849).
AMP => Adenosine. AMP + H2O <=> Adenosine + Orthophosphate (R00183, EC 3.1.3.5). Catalysed by 5'/3'-nucleotidase: surE.
GMP => Guanosine. GMP + H2O <=> Guanosine + Orthophosphate (R01227, EC 3.1.3.5). Catalysed by 5'/3'-nucleotidase: surE.
D-Ribose 5-phosphate => 5-Phospho-alpha-D-ribose 1-diphosphate. ATP + D-Ribose 5-phosphate <=> AMP + 5-Phospho-alpha-D-ribose 1-diphosphate (R01049, EC 2.7.6.1). Catalysed by ribose-phosphate pyrophosphokinase: prsA (ACIS_00323).
dAMP <=> dADP. ATP + dAMP <=> ADP + dADP (R01547, EC 2.7.4.3). Catalysed by adenylate kinase: adk.
dAMP <=> Deoxyadenosine. dAMP + H2O <=> Deoxyadenosine + Orthophosphate (R02088, EC 3.1.3.5). Catalysed by 5'/3'-nucleotidase: surE.
Xanthosine 5'-phosphate => Xanthosine. Xanthosine 5'-phosphate + H2O <=> Xanthosine + Orthophosphate (R02719, EC 3.1.3.5). Catalysed by 5'/3'-nucleotidase: surE.
dGMP <=> Deoxyguanosine. dGMP + H2O <=> Deoxyguanosine + Orthophosphate (R01968, EC 3.1.3.5). Catalysed by 5'/3'-nucleotidase: surE.
dGMP <=> dGDP. ATP + dGMP <=> ADP + dGDP (R02090, EC 2.7.4.8). Catalysed by guanylate kinase: gmk.
N6-Succino-2-amino-2'-deoxyadenylate => dZMP. N6-Succino-2-amino-2'-deoxyadenylate <=> dZMP + Fumarate (R12851, EC 4.3.2.2). Catalysed by adenylosuccinate lyase: purB.
dZMP => dZDP. dZMP + ATP <=> dZDP + ADP (R12852, EC 2.7.4.8). Catalysed by guanylate kinase: gmk.
dZDP => dZTP. dZDP + ATP <=> dZTP + ADP (R12853, EC 2.7.4.6). Catalysed by nucleoside-diphosphate kinase: ndk.
IDP <=> ITP. ATP + IDP <=> ADP + ITP (R00722, EC 2.7.4.6). Catalysed by nucleoside-diphosphate kinase: ndk.
dIDP <=> dITP. ATP + dIDP <=> ADP + dITP (R03530, EC 2.7.4.6). Catalysed by nucleoside-diphosphate kinase: ndk.
3'-AMP => Adenosine. 3'-AMP + H2O <=> Adenosine + Orthophosphate (R01562, EC 3.1.3.6). Catalysed by 5'/3'-nucleotidase: surE.
Guanosine 3'-phosphate => Guanosine. Guanosine 3'-phosphate + H2O <=> Guanosine + Orthophosphate (R02148, EC 3.1.3.6). Catalysed by 5'/3'-nucleotidase: surE.

[Modules complete in this genome]
De novo purine biosynthesis, PRPP + glutamine => IMP (M00048)
Adenine ribonucleotide biosynthesis, IMP => ADP,ATP (M00049)
Guanine ribonucleotide biosynthesis, IMP => GDP,GTP (M00050)
Deoxyribonucleotide biosynthesis, ADP/GDP/CDP/UDP => dATP/dGTP/dCTP/dUTP (M00053)
PRPP biosynthesis, ribose-5P => PRPP (M00005)
